YL32 (AGStecher/OMM12-Resource): THIAZOLE-SYN-GS1
Organism: Enterocloster clostridioformis
3 reactions and 3 genes.

- H+ + Pyruvate + Glyceraldehyde3-phosphate → CO2 + 1-deoxy-D-xylulose5-phosphate in the cytosol. 1-Deoxy-D-xylulose-5-phosphate pyruvate-lyase (carboxylating) (EC 2.2.1.7, 4.1.3.37), encoded by QQQ99435_1. KEGG R05636; MetaNetX MNXR97831.
- L-Cysteine + a [ThiI sulfur-carrier protein]-L-cysteine → L-Alanine + a ThiI persulfide in the cytosol. RXN-9787 (EC 2.8.1.7), encoded by QQR01802_1 or QQR02421_1.
- 2 Reducedferredoxin + a ThiI persulfide + Adenylated-ThiS-Proteins → AMP + 2 Oxidizedferredoxin + a [ThiI sulfur-carrier protein]-L-cysteine + C-terminal Gly-NH-CH(2)-C(O)SH residue in the cytosol. RXN-9788 (EC 2.8.1.7), encoded by QQR01802_1 or QQR02421_1.